D-galactose degradation I (Leloir pathway)

Organism: Zea mays Il14H
Source: MaizeGDB_E2P2_Il14H E2P2 pathway table (computationally predicted pathway/genome database)

Steps:
1. UDP-α-D-galactose <=> UDP-α-D-glucose (EC 5.1.3.2; UDPGLUCEPIM-RXN)
   enzyme: UDP-glucose 4-epimerase, encoded by Zm00028ab017240, Zm00028ab043420, Zm00028ab099970, Zm00028ab317890, Zm00028ab327640
   follows step 4
2. β-D-galactopyranose => α-D-galactopyranose (EC 5.1.3.3; ALDOSE1EPIM-RXN)
   enzyme: aldose 1-epimerase, encoded by Zm00028ab018710, Zm00028ab065000, Zm00028ab082060, Zm00028ab082080, Zm00028ab082090, Zm00028ab226130, Zm00028ab252120, Zm00028ab436100
3. α-D-galactopyranose + ATP => H+ + α-D-galactose 1-phosphate + ADP (EC 2.7.1.6; GALACTOKIN-RXN)
   enzyme: galactokinase, encoded by Zm00028ab064110
4. UDP-α-D-glucose + α-D-galactose 1-phosphate => UDP-α-D-galactose + α-D-glucopyranose 1-phosphate (EC 2.7.7.12; GALACTURIDYLYLTRANS-RXN)
   no enzyme is linked to this step in the database
   follows step 1
5. α-D-glucopyranose 1-phosphate <=> D-glucopyranose 6-phosphate (EC 5.4.2.2; PHOSPHOGLUCMUT-RXN)
   enzyme: phosphoglucomutase (alpha-D-glucose-1,6-bisphosphate-dependent), encoded by Zm00028ab037970, Zm00028ab055570, Zm00028ab164290, Zm00028ab222420, Zm00028ab314140, Zm00028ab316990, Zm00028ab336710

Genes (21): Zm00028ab017240, Zm00028ab043420, Zm00028ab099970, Zm00028ab317890, Zm00028ab327640, Zm00028ab018710, Zm00028ab065000, Zm00028ab082060, Zm00028ab082080, Zm00028ab082090, Zm00028ab226130, Zm00028ab252120, Zm00028ab436100, Zm00028ab064110, Zm00028ab037970, Zm00028ab055570, Zm00028ab164290, Zm00028ab222420, Zm00028ab314140, Zm00028ab316990, Zm00028ab336710

Identifier: PWY-6317
Synonyms: Leloir pathway
Pathway class: Galactose Degradation
Linked pathways: β-D-galactopyranose -> lactose degradation III; α-D-glucopyranose 1-phosphate -> glucose and glucose-1-phosphate degradation; D-glucopyranose 6-phosphate -> glycolysis I (from glucose 6-phosphate)
Evidence in the reference record: experimental

Summary (from the reference record of this pathway):
Summary from MetaCyc: The enzymes of the Leloir pathway (here named galactose degradation I (Leloir pathway)) catalyze the conversion of D-galactose to the more metabolically versatile D-glucopyranose 6-phosphate. This pathway is required since galactose itself cannot be used for glycolysis directly. In most organisms five enzymes are required to catalyze this conversion: a galactose-1-epimerase, a galactokinase, a galactose-1-phosphate uridylyltransferase, a UDP-glucose 4-epimerase, and a β-phosphoglucomutase. Galactose-1-epimerase participates by producing the galactokinase substrate α-D-galactose from its β-anomer [PMID 8647345]. The only product of this pathway is β-D-glucose 6-phosphate. The other product, UDP-α-D-glucose, is consumed by galactose-1-phosphate uridylyltransferase, forming a cycle. The cycle requires an initial amount of UDP-α-D-glucose, which is produced by EC 2.7.7.9, UTP—glucose-1-phosphate uridylyltransferase. The only difference between this pathway and the one described in D-galactose degradation V (Leloir pathway) is at the end of the pathway. Here α-D-glucose 1-phosphate first mutarotates spontaneously to form β-D-glucose 1-phosphate, which is converted to β-D-glucose 6-phosphate by EC 5.4.2.6, β-phosphoglucomutase. In D-galactose degradation V (Leloir pathway) α-D-glucose 1-phosphate is converted directly to D-glucopyranose 6-phosphate by the action of EC 5.4.2.2, phosphoglucomutase (α-D-glucose-1,6-bisphosphate-dependent) or EC 5.4.2.5, phosphoglucomutase (glucose-cofactor).
